Glycogen biosynthesis in Croceibacterium mercuriale

Class: Glycan biosynthesis. Proteins placed by automatic annotation (unreviewed entries).

Other members. Genes: glgB (PK98_13420, A0A0B2BTI0)
